Regulon: LOC107821033 targets (part 2 of 2)
Species: Nicotiana tabacum
Database: PlantRegMap

Genes with the motif in their promoter, continued:
LOC107796601, LOC107796607, LOC107796621, LOC107796626, LOC107796647, LOC107796708, LOC107796734, LOC107796769, LOC107796786, LOC107796828, LOC107796896, LOC107796949, LOC107797045, LOC107797052, LOC107797063, LOC107797072, LOC107797082, LOC107797170, LOC107797238, LOC107797302, LOC107797305, LOC107797318, LOC107797424, LOC107797454, LOC107797457,
LOC107797464, LOC107797468, LOC107797507, LOC107797624, LOC107797681, LOC107797696, LOC107797727, LOC107797766, LOC107797846, LOC107797858, LOC107797861, LOC107797864, LOC107797872, LOC107797885, LOC107797904, LOC107797935, LOC107798035, LOC107798067, LOC107798071, LOC107798090, LOC107798106, LOC107798145, LOC107798258, LOC107798271, LOC107798291,
LOC107798336, LOC107798345, LOC107798347, LOC107798371, LOC107798392, LOC107798399, LOC107798401, LOC107798413, LOC107798416, LOC107798417, LOC107798427, LOC107798597, LOC107798664, LOC107798704, LOC107798751, LOC107798784, LOC107798832, LOC107798885, LOC107798951, LOC107798998, LOC107799019, LOC107799023, LOC107799055, LOC107799150, LOC107799181,
LOC107799200, LOC107799203, LOC107799257, LOC107799299, LOC107799385, LOC107799516, LOC107799530, LOC107799546, LOC107799551, LOC107799577, LOC107799624, LOC107799631, LOC107799660, LOC107799682, LOC107799713, LOC107799730, LOC107799734, LOC107799735, LOC107799740, LOC107799760, LOC107799775, LOC107799779, LOC107799833, LOC107799861, LOC107799914,
LOC107799927, LOC107799949, LOC107799961, LOC107799966, LOC107800012, LOC107800029, LOC107800058, LOC107800258, LOC107800265, LOC107800296, LOC107800363, LOC107800417, LOC107800466, LOC107800471, LOC107800475, LOC107800481, LOC107800488, LOC107800529, LOC107800557, LOC107800631, LOC107800712, LOC107800735, LOC107800787, LOC107800795, LOC107800805,
LOC107800840, LOC107800855, LOC107800866, LOC107800870, LOC107800886, LOC107800900, LOC107800901, LOC107800922, LOC107800952, LOC107800972, LOC107800994, LOC107801019, LOC107801046, LOC107801089, LOC107801092, LOC107801096, LOC107801106, LOC107801192, LOC107801209, LOC107801268, LOC107801304, LOC107801313, LOC107801314, LOC107801377, LOC107801418,
LOC107801529, LOC107801588, LOC107801642, LOC107801663, LOC107801717, LOC107801728, LOC107801790, LOC107801792, LOC107801819, LOC107801823, LOC107801855, LOC107801863, LOC107801902, LOC107801913, LOC107801929, LOC107801939, LOC107801987, LOC107802110, LOC107802118, LOC107802169, LOC107802204, LOC107802207, LOC107802225, LOC107802278, LOC107802320,
LOC107802346, LOC107802365, LOC107802424, LOC107802429, LOC107802486, LOC107802498, LOC107802514, LOC107802517, LOC107802534, LOC107802549, LOC107802568, LOC107802584, LOC107802587, LOC107802603, LOC107802619, LOC107802631, LOC107802634, LOC107802653, LOC107802704, LOC107802715, LOC107802716, LOC107802820, LOC107802821, LOC107802836, LOC107802870,
LOC107802967, LOC107802979, LOC107803011, LOC107803030, LOC107803033, LOC107803073, LOC107803185, LOC107803211, LOC107803264, LOC107803272, LOC107803284, LOC107803298, LOC107803310, LOC107803366, LOC107803371, LOC107803376, LOC107803399, LOC107803413, LOC107803469, LOC107803540, LOC107803554, LOC107803562, LOC107803595, LOC107803602, LOC107803627,
LOC107803658, LOC107803718, LOC107803751, LOC107803866, LOC107803913, LOC107803914, LOC107803922, LOC107803951, LOC107803959, LOC107803960, LOC107803978, LOC107804030, LOC107804041, LOC107804045, LOC107804095, LOC107804102, LOC107804109, LOC107804149, LOC107804203, LOC107804205, LOC107804268, LOC107804303, LOC107804343, LOC107804370, LOC107804415,
LOC107804437, LOC107804509, LOC107804603, LOC107804630, LOC107804645, LOC107804679, LOC107804681, LOC107804744, LOC107804835, LOC107804867, LOC107804914, LOC107804921, LOC107804925, LOC107805118, LOC107805184, LOC107805219, LOC107805225, LOC107805258, LOC107805287, LOC107805290, LOC107805302, LOC107805332, LOC107805350, LOC107805353, LOC107805385,
LOC107805414, LOC107805415, LOC107805453, LOC107805454, LOC107805455, LOC107805470, LOC107805475, LOC107805501, LOC107805553, LOC107805575, LOC107805599, LOC107805612, LOC107805633, LOC107805689, LOC107805711, LOC107805833, LOC107805851, LOC107805857, LOC107805882, LOC107805903, LOC107805978, LOC107805979, LOC107805985, LOC107805991, LOC107806022,
LOC107806059, LOC107806109, LOC107806120, LOC107806171, LOC107806178, LOC107806186, LOC107806200, LOC107806210, LOC107806219, LOC107806262, LOC107806367, LOC107806369, LOC107806370, LOC107806378, LOC107806440, LOC107806443, LOC107806478, LOC107806539, LOC107806551, LOC107806552, LOC107806564, LOC107806575, LOC107806591, LOC107806609, LOC107806621,
LOC107806657, LOC107806695, LOC107806699, LOC107806747, LOC107806749, LOC107806844, LOC107806862, LOC107806890, LOC107806908, LOC107806914, LOC107806916, LOC107806937, LOC107807040, LOC107807060, LOC107807061, LOC107807127, LOC107807139, LOC107807185, LOC107807206, LOC107807228, LOC107807231, LOC107807272, LOC107807317, LOC107807319, LOC107807336,
LOC107807357, LOC107807391, LOC107807414, LOC107807424, LOC107807428, LOC107807446, LOC107807453, LOC107807469, LOC107807501, LOC107807543, LOC107807554, LOC107807564, LOC107807580, LOC107807592, LOC107807601, LOC107807688, LOC107807748, LOC107807758, LOC107807760, LOC107807797, LOC107807847, LOC107807873, LOC107807896, LOC107807950, LOC107807994,
LOC107808023, LOC107808054, LOC107808119, LOC107808148, LOC107808153, LOC107808252, LOC107808258, LOC107808262, LOC107808267, LOC107808282, LOC107808283, LOC107808299, LOC107808341, LOC107808408, LOC107808437, LOC107808473, LOC107808478, LOC107808482, LOC107808485, LOC107808506, LOC107808520, LOC107808530, LOC107808656, LOC107808685, LOC107808731,
LOC107808734, LOC107808809, LOC107808923, LOC107808935, LOC107808941, LOC107808962, LOC107808969, LOC107809011, LOC107809077, LOC107809108, LOC107809115, LOC107809160, LOC107809205, LOC107809255, LOC107809262, LOC107809264, LOC107809307, LOC107809338, LOC107809358, LOC107809404, LOC107809405, LOC107809424, LOC107809434, LOC107809438, LOC107809449,
LOC107809483, LOC107809501, LOC107809509, LOC107809512, LOC107809539, LOC107809543, LOC107809549, LOC107809579, LOC107809616, LOC107809639, LOC107809718, LOC107809725, LOC107809730, LOC107809740, LOC107809790, LOC107809803, LOC107809928, LOC107810103, LOC107810120, LOC107810145, LOC107810198, LOC107810204, LOC107810247, LOC107810309, LOC107810323,
LOC107810325, LOC107810331, LOC107810426, LOC107810432, LOC107810458, LOC107810562, LOC107810572, LOC107810600, LOC107810611, LOC107810664, LOC107810670, LOC107810745, LOC107810749, LOC107810783, LOC107810806, LOC107810898, LOC107810920, LOC107810963, LOC107810973, LOC107810991, LOC107811028, LOC107811032, LOC107811061, LOC107811134, LOC107811181,
LOC107811289, LOC107811295, LOC107811311, LOC107811378, LOC107811395, LOC107811416, LOC107811417, LOC107811444, LOC107811481, LOC107811488, LOC107811508, LOC107811515, LOC107811588, LOC107811619, LOC107811620, LOC107811630, LOC107811644, LOC107811661, LOC107811699, LOC107811778, LOC107811781, LOC107811792, LOC107811889, LOC107811890, LOC107811901,
LOC107811949, LOC107811969, LOC107811987, LOC107811997, LOC107812012, LOC107812051, LOC107812056, LOC107812114, LOC107812320, LOC107812354, LOC107812362, LOC107812436, LOC107812456, LOC107812513, LOC107812539, LOC107812559, LOC107812591, LOC107812595, LOC107812601, LOC107812640, LOC107812766, LOC107812817, LOC107812848, LOC107812882, LOC107812907,
LOC107812949, LOC107812959, LOC107812971, LOC107813002, LOC107813003, LOC107813014, LOC107813105, LOC107813158, LOC107813198, LOC107813302, LOC107813343, LOC107813346, LOC107813347, LOC107813359, LOC107813366, LOC107813393, LOC107813433, LOC107813440, LOC107813508, LOC107813511, LOC107813691, LOC107813743, LOC107813751, LOC107813752, LOC107813755,
LOC107813756, LOC107813831, LOC107813848, LOC107813855, LOC107813857, LOC107813858, LOC107813876, LOC107813891, LOC107813902, LOC107813908, LOC107814032, LOC107814062, LOC107814064, LOC107814110, LOC107814117, LOC107814153, LOC107814167, LOC107814193, LOC107814260, LOC107814263, LOC107814288, LOC107814291, LOC107814303, LOC107814343, LOC107814379,
LOC107814474, LOC107814477, LOC107814553, LOC107814557, LOC107814628, LOC107814649, LOC107814663, LOC107814680, LOC107814707, LOC107814725, LOC107814743, LOC107814762, LOC107814778, LOC107814836, LOC107814837, LOC107814848, LOC107814860, LOC107814891, LOC107814906, LOC107814950, LOC107814993, LOC107815058, LOC107815078, LOC107815173, LOC107815181,
LOC107815187, LOC107815208, LOC107815248, LOC107815339, LOC107815461, LOC107815492, LOC107815506, LOC107815536, LOC107815548, LOC107815641, LOC107815648, LOC107815674, LOC107815689, LOC107815783, LOC107815787, LOC107815843, LOC107815849, LOC107815856, LOC107815870, LOC107815942, LOC107815947, LOC107816031, LOC107816081, LOC107816116, LOC107816207,
LOC107816226, LOC107816346, LOC107816348, LOC107816356, LOC107816422, LOC107816493, LOC107816562, LOC107816587, LOC107816609, LOC107816659, LOC107816718, LOC107816719, LOC107816738, LOC107816765, LOC107816843, LOC107816853, LOC107816882, LOC107816888, LOC107816890, LOC107816893, LOC107816941, LOC107816973, LOC107816979, LOC107816997, LOC107817134,
LOC107817155, LOC107817187, LOC107817195, LOC107817225, LOC107817249, LOC107817321, LOC107817329, LOC107817358, LOC107817417, LOC107817444, LOC107817449, LOC107817477, LOC107817497, LOC107817620, LOC107817629, LOC107817798, LOC107817877, LOC107817934, LOC107817936, LOC107817950, LOC107817957, LOC107817971, LOC107818013, LOC107818049, LOC107818082,
LOC107818104, LOC107818136, LOC107818137, LOC107818191, LOC107818226, LOC107818339, LOC107818340, LOC107818344, LOC107818360, LOC107818399, LOC107818406, LOC107818424, LOC107818469, LOC107818476, LOC107818492, LOC107818510, LOC107818541, LOC107818566, LOC107818583, LOC107818655, LOC107818665, LOC107818685, LOC107818708, LOC107818797, LOC107818824,
LOC107818840, LOC107818863, LOC107818877, LOC107818886, LOC107818907, LOC107818938, LOC107819001, LOC107819005, LOC107819018, LOC107819061, LOC107819066, LOC107819092, LOC107819166, LOC107819173, LOC107819212, LOC107819216, LOC107819255, LOC107819288, LOC107819294, LOC107819329, LOC107819332, LOC107819351, LOC107819375, LOC107819404, LOC107819428,
LOC107819451, LOC107819454, LOC107819455, LOC107819492, LOC107819501, LOC107819505, LOC107819511, LOC107819513, LOC107819521, LOC107819525, LOC107819539, LOC107819582, LOC107819586, LOC107819601, LOC107819648, LOC107819652, LOC107819659, LOC107819761, LOC107819767, LOC107819792, LOC107819832, LOC107819853, LOC107819923, LOC107819929, LOC107819947,
LOC107819985, LOC107819997, LOC107820055, LOC107820059, LOC107820066, LOC107820090, LOC107820157, LOC107820174, LOC107820286, LOC107820319, LOC107820364, LOC107820430, LOC107820438, LOC107820450, LOC107820451, LOC107820479, LOC107820516, LOC107820524, LOC107820557, LOC107820609, LOC107820632, LOC107820644, LOC107820659, LOC107820674, LOC107820680,
LOC107820694, LOC107820723, LOC107820746, LOC107820752, LOC107820775, LOC107820788, LOC107820814, LOC107820835, LOC107820852, LOC107820889, LOC107820932, LOC107821059, LOC107821124, LOC107821148, LOC107821149, LOC107821174, LOC107821178, LOC107821245, LOC107821261, LOC107821270, LOC107821276, LOC107821293, LOC107821294, LOC107821364, LOC107821396,
LOC107821472, LOC107821482, LOC107821511, LOC107821524, LOC107821529, LOC107821570, LOC107821619, LOC107821668, LOC107821714, LOC107821749, LOC107821755, LOC107821778, LOC107821834, LOC107821839, LOC107821865, LOC107821916, LOC107821933, LOC107821975, LOC107822004, LOC107822025, LOC107822078, LOC107822220, LOC107822246, LOC107822278, LOC107822281,
LOC107822282, LOC107822309, LOC107822327, LOC107822350, LOC107822409, LOC107822498, LOC107822510, LOC107822558, LOC107822559, LOC107822566, LOC107822573, LOC107822580, LOC107822618, LOC107822642, LOC107822666, LOC107822690, LOC107822734, LOC107822787, LOC107822800, LOC107822837, LOC107822848, LOC107822864, LOC107822891, LOC107822903, LOC107822907,
LOC107822911, LOC107822980, LOC107822983, LOC107822985, LOC107822988, LOC107823015, LOC107823042, LOC107823148, LOC107823201, LOC107823220, LOC107823224, LOC107823230, LOC107823252, LOC107823256, LOC107823283, LOC107823324, LOC107823351, LOC107823457, LOC107823491, LOC107823497, LOC107823507, LOC107823515, LOC107823573, LOC107823610, LOC107823630,
LOC107823648, LOC107823670, LOC107823717, LOC107823826, LOC107823849, LOC107823888, LOC107823944, LOC107823952, LOC107823964, LOC107823968, LOC107823977, LOC107824045, LOC107824065, LOC107824142, LOC107824220, LOC107824229, LOC107824293, LOC107824309, LOC107824377, LOC107824408, LOC107824504, LOC107824510, LOC107824522, LOC107824538, LOC107824560,
LOC107824584, LOC107824585, LOC107824589, LOC107824639, LOC107824679, LOC107824688, LOC107824789, LOC107824796, LOC107824827, LOC107824888, LOC107824892, LOC107824925, LOC107824956, LOC107824991, LOC107825118, LOC107825158, LOC107825173, LOC107825205, LOC107825214, LOC107825232, LOC107825235, LOC107825257, LOC107825287, LOC107825294, LOC107825300,
LOC107825345, LOC107825404, LOC107825545, LOC107825577, LOC107825640, LOC107825661, LOC107825689, LOC107825742, LOC107825827, LOC107825865, LOC107825879, LOC107825898, LOC107825947, LOC107826014, LOC107826023, LOC107826105, LOC107826134, LOC107826265, LOC107826290, LOC107826304, LOC107826307, LOC107826319, LOC107826326, LOC107826356, LOC107826458,
LOC107826509, LOC107826555, LOC107826568, LOC107826742, LOC107826785, LOC107826786, LOC107826795, LOC107826820, LOC107826837, LOC107826875, LOC107826900, LOC107826966, LOC107826989, LOC107826999, LOC107827141, LOC107827187, LOC107827245, LOC107827261, LOC107827266, LOC107827280, LOC107827282, LOC107827313, LOC107827314, LOC107827325, LOC107827338,
LOC107827344, LOC107827372, LOC107827399, LOC107827433, LOC107827435, LOC107827453, LOC107827467, LOC107827470, LOC107827479, LOC107827482, LOC107827485, LOC107827487, LOC107827521, LOC107827528, LOC107827555, LOC107827632, LOC107827708, LOC107827724, LOC107827759, LOC107827768, LOC107827791, LOC107827792, LOC107827814, LOC107827945, LOC107827965,
LOC107827971, LOC107827991, LOC107828005, LOC107828039, LOC107828079, LOC107828102, LOC107828123, LOC107828124, LOC107828135, LOC107828252, LOC107828367, LOC107828382, LOC107828404, LOC107828430, LOC107828434, LOC107828488, LOC107828611, LOC107828632, LOC107828735, LOC107828749, LOC107828794, LOC107828796, LOC107828844, LOC107828909, LOC107828931,
LOC107828937, LOC107828983, LOC107828989, LOC107829076, LOC107829129, LOC107829202, LOC107829275, LOC107829290, LOC107829309, LOC107829387, LOC107829473, LOC107829524, LOC107829606, LOC107829621, LOC107829695, LOC107829775, LOC107829879, LOC107829883, LOC107829929, LOC107829989, LOC107830015, LOC107830064, LOC107830067, LOC107830083, LOC107830130,
LOC107830131, LOC107830148, LOC107830186, LOC107830238, LOC107830275, LOC107830280, LOC107830310, LOC107830340, LOC107830456, LOC107830461, LOC107830469, LOC107830472, LOC107830501, LOC107830515, LOC107830566, LOC107830568, LOC107830580, LOC107830618, LOC107830640, LOC107830642, LOC107830653, LOC107830657, LOC107830689, LOC107830690, LOC107830710,
LOC107830725, LOC107830785, LOC107830868, LOC107830880, LOC107830893, LOC107830907, LOC107830947, LOC107830953, LOC107831024, LOC107831030, LOC107831065, LOC107831098, LOC107831102, LOC107831119, LOC107831123, LOC107831126, LOC107831147, LOC107831190, LOC107831239, LOC107831243, LOC107831359, LOC107831366, LOC107831368, LOC107831412, LOC107831517,
LOC107831624, LOC107831644, LOC107831676, LOC107831699, LOC107831732, LOC107831734, LOC107831773, LOC107831800, LOC107831805, LOC107831827, LOC107831873, LOC107831903, LOC107831930, LOC107831936, LOC107831990, LOC107831992, LOC107832003, LOC107832005, LOC107832079, LOC107832108, LOC107832158, LOC107832200, LOC107832205, LOC107832275, LOC107832279,
LOC107832301, LOC107832326, LOC107832347, LOC107832365, LOC107832375, LOC107832376, LOC107832397, LOC107832457, LOC107832459, LOC107832482, LOC107832502, LOC107832520, LOC107832533, LOC107832571, LOC107832587, LOC107832598, LOC107832603, LOC107832617, LOC107832627, LOC107832659, LOC107832667, LOC107832675, LOC107832696, LOC107832823, LOC107832838,
LOC107832844, nad9, ndhB, NitaCp078, NitaCp079, NitaCp091, orf125d, orf138b, orf138c, psaJ, rpl16, rpl33, TRNAA-AGC, TRNAA-CGC, TRNAA-UGC, TRNAC-GCA, TRNAD-GUC, TRNAE-UUC, TRNAF-GAA, TRNAG-GCC, TRNAG-UCC, TRNAK-CUU, TRNAK-UUU, TRNAL-CAA, TRNAL-UAA,
TRNAN-GUU, TRNAP-AGG, TRNAP-UGG, TRNAQ-CUG, TRNAQ-UUG, TRNAR-CCU, TRNAR-UCU, TRNAS-GCU, TRNAV-AAC, TRNAW-CCA, trnL, trnN, trnP, ycf1
